MapMan bin: Cellular respiration > tricarboxylic acid cycle > succinate dehydrogenase complex > components > component SDH5
Species: Dioscorea dumetorum
Database: MapMan bin assignment (PLAZA 5.0)
Identifier: 2.3.6.1.5
Parent bin: Cellular respiration > tricarboxylic acid cycle > succinate dehydrogenase complex > components

Genes assigned to this bin (2):
- DDU165G0004
- DDU556G0107
